Pathway: Phosphonate and phosphinate metabolism - Stomoxys calcitrans (stable fly)
KEGG pathway scac00440
Organism: Stomoxys calcitrans (stable fly) (Eukaryotes > Animals > Insects > Diptera)
The steps and any description are KEGG's general ones. This genome's genes are matched to them by orthology.
Only part of this genome's gene assignments is listed here.
Class: Metabolism > Metabolism of other amino acids

[Reactions]
- 2-Aminoethylphosphonate => CMP-2-aminoethylphosphonate. CTP + 2-Aminoethylphosphonate <=> Diphosphate + CMP-2-aminoethylphosphonate (R04247, EC 2.7.7.14). Catalysed by ethanolamine-phosphate cytidylyltransferase: Pect (106085951).
- N-Trimethyl-2-aminoethylphosphonate => CMP-N-trimethyl-2-aminoethylphosphonate. CTP + N-Trimethyl-2-aminoethylphosphonate <=> Diphosphate + CMP-N-trimethyl-2-aminoethylphosphonate (R02590, EC 2.7.7.15). Catalysed by choline-phosphate cytidylyltransferase: Pcyt1 (106095830).
